Organism: Rehaibacterium terrae. Proteins placed by automatic annotation (unreviewed entries).

Sub-pathway: (R)-lactate from methylglyoxal
Step 2 of 2: hydroxyacylglutathione hydrolase (EC 3.1.2.6). Genes: gloB (HNQ58_001153, A0A7W7XZF2)
  an S-(2-hydroxyacyl)glutathione + H2O = a 2-hydroxy carboxylate + glutathione + H(+) [RHEA:21864]

Pathway: methylglyoxal degradation (secondary metabolite metabolism) in Rehaibacterium terrae.
